NAD(+) biosynthesis in Corynebacterium lactis RW2-5

Class: Cofactor biosynthesis. Proteins placed by automatic annotation (unreviewed entries).

Sub-pathway: iminoaspartate from L-aspartate (oxidase route)
Step 1 of 1: L-aspartate oxidase (EC 1.4.3.16). Genes: CLAC_07645 (A0A0K2H0M9)
  L-aspartate + O2 = iminosuccinate + H2O2 [RHEA:25876]

Sub-pathway: nicotinate D-ribonucleotide from nicotinate
Step 1 of 1: nicotinate phosphoribosyltransferase (EC 6.3.4.21). Genes: CLAC_03105 (A0A0K2GYM5)
  5-phospho-alpha-D-ribose 1-diphosphate + nicotinate + ATP + H2O = nicotinate beta-D-ribonucleotide + ADP + phosphate + diphosphate [RHEA:36163]

Sub-pathway: quinolinate from iminoaspartate
Step 1 of 1: quinolinate synthase (EC 2.5.1.72). Genes: nadA (CLAC_07650, A0A0K2H1K0)
  iminosuccinate + dihydroxyacetone phosphate = quinolinate + phosphate + 2 H2O + H(+) [RHEA:25888]

Sub-pathway: nicotinate D-ribonucleotide from quinolinate
Step 1 of 1: nicotinate-nucleotide diphosphorylase (carboxylating) (EC 2.4.2.19). Genes: CLAC_07640 (A0A0K2H0N6)
  nicotinate beta-D-ribonucleotide + CO2 + diphosphate = quinolinate + 5-phospho-alpha-D-ribose 1-diphosphate + 2 H(+) [RHEA:12733]

Sub-pathway: deamido-NAD(+) from nicotinate D-ribonucleotide
Step 1 of 1: nicotinate-nucleotide adenylyltransferase (EC 2.7.7.18). Genes: nadD (CLAC_03730, A0A0K2GYV1)
  nicotinate beta-D-ribonucleotide + ATP + H(+) = deamido-NAD(+) + diphosphate [RHEA:22860]

Sub-pathway: NAD(+) from deamido-NAD(+) (ammonia route)
Step 1 of 1: NAD(+) synthase (EC 6.3.1.5). Genes: nadE (CLAC_03035, A0A0K2GYX3)
  deamido-NAD(+) + NH4(+) + ATP = AMP + diphosphate + NAD(+) + H(+) [RHEA:21188]
